UMP biosynthesis via de novo pathway in Entomomonas moraniae

Class: Pyrimidine metabolism. Proteins placed by automatic annotation (unreviewed entries).

Sub-pathway: (S)-dihydroorotate from bicarbonate
Step 1 of 3: carbamoyl-phosphate synthase (glutamine-hydrolyzing) (EC 6.3.5.5); glutaminase (EC 3.5.1.2). Genes: carA (DM558_09540, A0A3S9XFD9)
  hydrogencarbonate + L-glutamine + 2 ATP + H2O = carbamoyl phosphate + L-glutamate + 2 ADP + phosphate + 2 H(+) [RHEA:18633]
  L-glutamine + H2O = L-glutamate + NH4(+) [RHEA:15889]
Step 1 of 3: carbamoyl-phosphate synthase (glutamine-hydrolyzing) (EC 6.3.5.5); carbamoyl-phosphate synthase (ammonia) (EC 6.3.4.16). Genes: carB (DM558_09530, A0A3S9XEZ1)
  hydrogencarbonate + L-glutamine + 2 ATP + H2O = carbamoyl phosphate + L-glutamate + 2 ADP + phosphate + 2 H(+) [RHEA:18633]
  hydrogencarbonate + NH4(+) + 2 ATP = carbamoyl phosphate + 2 ADP + phosphate + 2 H(+) [RHEA:18029]
Step 2 of 3: aspartate carbamoyltransferase (EC 2.1.3.2). Genes: pyrB (DM558_08010, A0A3Q9JJ56)
  carbamoyl phosphate + L-aspartate = N-carbamoyl-L-aspartate + phosphate + H(+) [RHEA:20013]
Step 3 of 3: dihydroorotase (EC 3.5.2.3). Genes: pyrC (DM558_07075, A0A3S9XDM7)
  (S)-dihydroorotate + H2O = N-carbamoyl-L-aspartate + H(+) [RHEA:24296]

Sub-pathway: orotate from (S)-dihydroorotate (quinone route)
Step 1 of 1: dihydroorotate dehydrogenase (quinone) (EC 1.3.5.2). Genes: pyrD (DM558_00650, A0A3Q9JJU8)
  (S)-dihydroorotate + a quinone = orotate + a quinol [RHEA:30187]

Sub-pathway: UMP from orotate
Step 1 of 2: orotate phosphoribosyltransferase (EC 2.4.2.10). Genes: pyrE (DM558_14590, A0A3Q9JKT8)
  orotidine 5'-phosphate + diphosphate = orotate + 5-phospho-alpha-D-ribose 1-diphosphate [RHEA:10380]
Step 2 of 2: orotidine-5'-phosphate decarboxylase (EC 4.1.1.23). Genes: pyrF (DM558_05345, A0A3Q9JM10)
  orotidine 5'-phosphate + H(+) = UMP + CO2 [RHEA:11596]
